L-tyrosine biosynthesis in Moorella mulderi DSM 14980

Class: Amino-acid biosynthesis. Proteins placed by automatic annotation (unreviewed entries).

Sub-pathway: (4-hydroxyphenyl)pyruvate from prephenate (NAD(+) route)
Step 1 of 1: prephenate dehydrogenase (EC 1.3.1.12). Genes: MOMUL_08180 (A0A151AZP5)
  prephenate + NAD(+) = 3-(4-hydroxyphenyl)pyruvate + CO2 + NADH [RHEA:13869]
